N(7)-methylguanine-tRNA biosynthesis in Pseudomonas corrugata

Class: tRNA modification. Proteins placed by automatic annotation (unreviewed entries).

Member: tRNA (guanine(46)-N(7))-methyltransferase (EC 2.1.1.33). Genes: trmB (ALQ77_02646, A0A3M3EUT9)
  guanosine(46) in tRNA + S-adenosyl-L-methionine = N(7)-methylguanosine(46) in tRNA + S-adenosyl-L-homocysteine [RHEA:42708]
